EMBL GEMs Marivita hallyeonensis DSM 29431: Riboflavin metabolism
Organism: Marivita hallyeonensis DSM 29431
3 reactions and 4 genes.
The model file names no subsystems; reactions are grouped by the subsystem or pathway that their identifiers have in BiGG, VMH, KEGG or MetaCyc, so a group may be only a fragment of its pathway.

1. ACP1 FMN, EC 3.1.3.2
   FMN + H2O → Phosphate + Riboflavin  (cytosol)
   Genes: WP_072777498.1

2. GTP cyclohydrolase II
   GTP + 3 H2O → Formate + 2 H+ + Diphosphate + 2 5 Diamino 6 hydroxy 4 5 phosphoribosylamino pyrimidine  (cytosol)
   Genes: WP_072776562.1 or WP_072777565.1

3. Diaminohydroxyphosphoribosylaminopyrimidine deaminase
   H+ + H2O + 2 5 Diamino 6 hydroxy 4 5 phosphoribosylamino pyrimidine → 5-Amino-6-(5'-phosphoribosylamino)uracil + Ammonium  (cytosol)
   Genes: WP_072776044.1